AGORA2 Capnocytophaga leadbetteri DSM 22902: Heme synthesis
Organism: Capnocytophaga leadbetteri DSM 22902
7 reactions and 6 genes.

- Fe2+ + Protoporphyrin → 2 H+ + Protoheme in the cytosol. Ferrochelatase, Cytosol, encoded by hemH.
- L-Glutamate 1-semialdehyde ⇌ 5-Amino-4-oxopentanoate in the cytosol. glutamate-1-semialdehyde aminotransferase (EC 5.4.3.8), encoded by hemL.
- 2 5-Amino-4-oxopentanoate → 2 H2O + H+ + Porphobilinogen in the cytosol. Porphobilinogen Synthase (EC 4.2.1.24), encoded by hemB.
- H2O + 4 Porphobilinogen → Hydroxymethylbilane + 4 Ammonium in the cytosol. Hydroxymethylbilane Synthase (EC 2.5.1.61, 4.3.1.8), encoded by hemC.
- 4 H+ + Uroporphyrinogen III → 4 CO2 + Coproporphyrinogen III in the cytosol. Uroporphyrinogen Decarboxylase (Uroporphyrinogen Iii) (EC 4.1.1.37), encoded by hemE.
- Coproporphyrinogen III + 2 H+ + O2 → 2 CO2 + 2 H2O + Protoporphyrinogen IX in the cytosol. Coproporphyrinogen Oxidase (O2 Required) (EC 1.3.3.3), encoded by hemW.
- UroporphyrinogenI + 4 H+ → 4 CO2 + Coproporphyrinogen I in the cytosol. uroporphyrinogen decarboxylase (uroporphyrinogen I) (EC 4.1.1.37), encoded by hemE.

Genes: hemW, hemH, hemL, hemC, hemB, hemE